Nitrate reduction (denitrification) in Cricetibacter osteomyelitidis

Class: Nitrogen metabolism. Proteins placed by automatic annotation (unreviewed entries).

Sub-pathway: dinitrogen from nitrate
Step 2 of 4: nitrite reductase (NO-forming) (EC 1.7.2.1). Genes: EDC44_11445 (A0A4R2TJ20)
  nitric oxide + Fe(III)-[cytochrome c] + H2O = Fe(II)-[cytochrome c] + nitrite + 2 H(+) [RHEA:15233]
